Gut microbiome atlas model msp_1469: Lysine biosynthesis
Organism: unclassified Oscillibacter (metagenomic species pangenome msp_1469)
11 reactions.
The model file names no subsystems; reactions are grouped by the subsystem or pathway that their identifiers have in BiGG, VMH, KEGG or MetaCyc, so a group may be only a fragment of its pathway.

1. L-2-Aminoadipate:2-oxoglutarate aminotransferase (rxn01423), EC 2.6.1.39
   2-Oxoglutarate + L-2-Aminoadipate <-> L-Glutamate + 2-Oxoadipate  (cytosol)

2. Acetyl-L,L-diaminopimelate aminotransferase (rxn03086), EC 2.6.1.-
   2-Oxoglutarate + N-acetyl-LL-2,6-diaminopimelate <-> L-Glutamate + L-2-Acetamido-6-oxopimelate  (cytosol)

3. N-Succinyl-L-2,6-diaminoheptanedioate:2-ocoglytarate (rxn03087), EC 2.6.1.17
   2-Oxoglutarate + N-Succinyl-L-2,6-diaminopimelate <-> L-Glutamate + N-Succinyl-L-2-amino-6-oxopimelate  (cytosol)

4. Acetyl-CoA:L-2,3,4,5-tetrahydrodipicolinate N2-acetyltransferase (rxn03030), EC 2.3.1.89
   H2O + Acetyl-CoA + tetrahydrodipicolinate <-> CoA + L-2-Acetamido-6-oxopimelate  (cytosol)

5. N6-Acetyl-LL-2,6-diaminoheptanedioate amidohydrolase (rxn01972), EC 3.5.1.47
   H2O + N-acetyl-LL-2,6-diaminopimelate -> Acetate + LL-2,6-Diaminopimelate  (cytosol)

6. N-Succinyl-LL-2,6-diaminoheptanedioate amidohydrolase (rxn01973), EC 3.5.1.18
   H2O + N-Succinyl-L-2,6-diaminopimelate <-> Succinate + LL-2,6-Diaminopimelate  (cytosol)

7. LL-2,6-Diaminoheptanedioate 2-epimerase (rxn01974), EC 5.1.1.7
   LL-2,6-Diaminopimelate <-> meso-2,6-Diaminopimelate  (cytosol)

8. meso-2,6-Diaminoheptanedioate carboxy-lyase (rxn00313), EC 4.1.1.20
   H+ + meso-2,6-Diaminopimelate -> CO2 + L-Lysine  (cytosol)

9. UDP-N-acetylmuramoyl-L-alanyl-D-glutamate:meso-2,6- (rxn02011), EC 6.3.2.13
   ATP + meso-2,6-Diaminopimelate + UDP-N-acetylmuramoyl-L-alanyl-D-glutamate -> ADP + Phosphate + H+ + UDP-N-acetylmuramoyl-L-alanyl-D-gamma-glutamyl-meso-2-6-diaminopimelate  (cytosol)

10. UDP-N-acetylmuramoyl-L-alanyl-D-glutamyl-meso-2,6- (rxn03164), EC 6.3.2.10, 6.3.2.15
   ATP + Ala-Ala + UDP-N-acetylmuramoyl-L-alanyl-D-gamma-glutamyl-meso-2-6-diaminopimelate -> ADP + Phosphate + H+ + UDP-N-acetylmuramoyl-L-alanyl-D-glutamyl-6-carboxy-L-lysyl-D-alanyl- D-alanine  (cytosol)

11. 2,3,4,5-Tetrahydrodipicolinate:NADP+ oxidoreductase (rxn02929), EC 1.3.1.26
   NADP + tetrahydrodipicolinate <-> NADPH + H+ + Dihydrodipicolinate  (cytosol)